A KEGG organism pathway
Organism: Podospora anserina (Eukaryotes > Fungi > Ascomycetes > Sordariomycetes)
Genes are placed on KEGG's reference pathway by orthology. The organism may not use every step.

Reactions:
- L-Tyrosine => L-Tyrosyl-tRNA(Tyr). ATP + L-Tyrosine + tRNA(Tyr) <=> AMP + Diphosphate + L-Tyrosyl-tRNA(Tyr) (R02918, EC 6.1.1.1). Catalysed by tyrosyl-tRNA synthetase: PODANSg902, PODANSg09576.
- L-Alanine => L-Alanyl-tRNA. ATP + L-Alanine + tRNA(Ala) <=> AMP + Diphosphate + L-Alanyl-tRNA (R03038, EC 6.1.1.7). Catalysed by alanyl-tRNA synthetase: PODANSg5829.
- L-Arginine => L-Arginyl-tRNA(Arg). ATP + L-Arginine + tRNA(Arg) <=> AMP + Diphosphate + L-Arginyl-tRNA(Arg) (R03646, EC 6.1.1.19). Catalysed by arginyl-tRNA synthetase: PODANSg4595.
- L-Asparagine => L-Asparaginyl-tRNA(Asn). ATP + L-Asparagine + tRNA(Asn) <=> AMP + Diphosphate + L-Asparaginyl-tRNA(Asn) (R03648, EC 6.1.1.22). Catalysed by asparaginyl-tRNA synthetase: PODANSg1718, PODANSg5390.
- L-Asparaginyl-tRNA(Asn) => L-Aspartyl-tRNA(Asn). L-Asparaginyl-tRNA(Asn) + L-Glutamate + Orthophosphate + ADP <=> L-Aspartyl-tRNA(Asn) + L-Glutamine + ATP + H2O (R04212, EC 6.3.5.6). Catalysed by aspartyl-tRNA(Asn)/glutamyl-tRNA(Gln) amidotransferase subunit A: PODANSg4206; aspartyl-tRNA(Asn)/glutamyl-tRNA(Gln) amidotransferase subunit B: PODANSg1835.
- L-Cysteine => L-Cysteinyl-tRNA(Cys). ATP + L-Cysteine + tRNA(Cys) <=> AMP + Diphosphate + L-Cysteinyl-tRNA(Cys) (R03650, EC 6.1.1.16). Catalysed by cysteinyl-tRNA synthetase: PODANSg3418, PODANSg7257.
- L-Glutamine => Glutaminyl-tRNA. ATP + L-Glutamine + tRNA(Gln) <=> AMP + Diphosphate + Glutaminyl-tRNA (R03652, EC 6.1.1.18). Catalysed by glutaminyl-tRNA synthetase: PODANSg409.
- Glutaminyl-tRNA => L-Glutamyl-tRNA(Gln). Glutaminyl-tRNA + L-Glutamate + Orthophosphate + ADP <=> L-Glutamyl-tRNA(Gln) + L-Glutamine + ATP + H2O (R03905, EC 6.3.5.7). Catalysed by aspartyl-tRNA(Asn)/glutamyl-tRNA(Gln) amidotransferase subunit A: PODANSg4206; aspartyl-tRNA(Asn)/glutamyl-tRNA(Gln) amidotransferase subunit B: PODANSg1835.
- Glycine => Glycyl-tRNA(Gly). ATP + Glycine + tRNA(Gly) <=> AMP + Diphosphate + Glycyl-tRNA(Gly) (R03654, EC 6.1.1.14). Catalysed by glycyl-tRNA synthetase: PODANSg5232, PODANSg5272.
- L-Histidine => L-Histidyl-tRNA(His). ATP + L-Histidine + tRNA(His) <=> AMP + Diphosphate + L-Histidyl-tRNA(His) (R03655, EC 6.1.1.21). Catalysed by histidyl-tRNA synthetase: PODANSg5639.
- L-Isoleucine => L-Isoleucyl-tRNA(Ile). ATP + L-Isoleucine + tRNA(Ile) <=> AMP + Diphosphate + L-Isoleucyl-tRNA(Ile) (R03656, EC 6.1.1.5). Catalysed by isoleucyl-tRNA synthetase: PODANSg6964, PODANSg09406.
- L-Leucine => L-Leucyl-tRNA. ATP + L-Leucine + tRNA(Leu) <=> AMP + Diphosphate + L-Leucyl-tRNA (R03657, EC 6.1.1.4). Catalysed by leucyl-tRNA synthetase: PODANSg6875, PODANSg8805.
- L-Lysine => L-Lysyl-tRNA. ATP + L-Lysine + tRNA(Lys) <=> AMP + Diphosphate + L-Lysyl-tRNA (R03658, EC 6.1.1.6). Catalysed by lysyl-tRNA synthetase, class II: PODANSg3140, PODANSg09411.
- L-Methionine => L-Methionyl-tRNA. ATP + L-Methionine + tRNA(Met) <=> AMP + Diphosphate + L-Methionyl-tRNA (R03659, EC 6.1.1.10). Catalysed by methionyl-tRNA synthetase: PODANSg8398, PODANSg2238, PODANSg5045, PODANSg09654.
- L-Methionyl-tRNA + 10-Formyltetrahydrofolate <=> Tetrahydrofolate + N-Formylmethionyl-tRNA (R03940, EC 2.1.2.9). Catalysed by methionyl-tRNA formyltransferase: PODANSg8860.
- L-Phenylalanine => L-Phenylalanyl-tRNA(Phe). ATP + L-Phenylalanine + tRNA(Phe) <=> AMP + Diphosphate + L-Phenylalanyl-tRNA(Phe) (R03660, EC 6.1.1.20). Catalysed by phenylalanyl-tRNA synthetase alpha chain: PODANSg5139, PODANSg6781; phenylalanyl-tRNA synthetase beta chain: PODANSg8474.
- L-Proline => L-Prolyl-tRNA(Pro). ATP + L-Proline + tRNA(Pro) <=> AMP + Diphosphate + L-Prolyl-tRNA(Pro) (R03661, EC 6.1.1.15). Catalysed by prolyl-tRNA synthetase: PODANSg5989, PODANSg7613.
- L-Serine => L-Seryl-tRNA(Ser). ATP + L-Serine + tRNA(Ser) <=> AMP + Diphosphate + L-Seryl-tRNA(Ser) (R03662, EC 6.1.1.11). Catalysed by seryl-tRNA synthetase: PODANSg8344, PODANSg7016.
- L-Threonine => L-Threonyl-tRNA(Thr). ATP + L-Threonine + tRNA(Thr) <=> AMP + Diphosphate + L-Threonyl-tRNA(Thr) (R03663, EC 6.1.1.3). Catalysed by threonyl-tRNA synthetase: PODANSg5843, PODANSg9288.
- L-Tryptophan => L-Tryptophanyl-tRNA(Trp). ATP + L-Tryptophan + tRNA(Trp) <=> AMP + Diphosphate + L-Tryptophanyl-tRNA(Trp) (R03664, EC 6.1.1.2). Catalysed by tryptophanyl-tRNA synthetase: PODANSg4817, PODANSg8929, PODANSg4816.
- L-Valine => L-Valyl-tRNA(Val). ATP + L-Valine + tRNA(Val) <=> AMP + Diphosphate + L-Valyl-tRNA(Val) (R03665, EC 6.1.1.9). Catalysed by valyl-tRNA synthetase: PODANSg022.
- L-Aspartate => L-Aspartyl-tRNA(Asp). tRNA(Asp) + L-Aspartate + ATP <=> L-Aspartyl-tRNA(Asp) + Diphosphate + AMP (R05577, EC 6.1.1.12). Catalysed by aspartyl-tRNA synthetase: PODANSg5819; aspartyl-tRNA synthetase: PODANSg1022, PODANSg3203, PODANSg3945; ergosteryl-3beta-O-L-aspartate synthase: PODANSg3375.
- L-Glutamate => L-Glutamyl-tRNA(Glu). tRNA(Glu) + L-Glutamate + ATP <=> L-Glutamyl-tRNA(Glu) + Diphosphate + AMP (R05578, EC 6.1.1.17). Catalysed by glutamyl-tRNA synthetase: PODANSg4942, PODANSg8479.
- L-Serine => L-Seryl-tRNA(Sec). ATP + L-Serine + tRNA(Sec) <=> AMP + Diphosphate + L-Seryl-tRNA(Sec) (R08218, EC 6.1.1.11). Catalysed by seryl-tRNA synthetase: PODANSg8344, PODANSg7016.

Other genes on the map:
- trnA(ugc) (PoanfMt65): tRNA-Ala [K14218]
- trnR(ucu) (PoanfMt71): tRNA-Arg [K14219]
- trnR(acg) (PoanfMt83): tRNA-Arg [K14219]
- trnN(guu) (PoanfMt79): tRNA-Asn [K14220]
- trnD(guc) (PoanfMt75): tRNA-Asp [K14221]
- trnC(gca) (PoanfMt82): tRNA-Cys [K14222]
- trnQ(uug) (PoanfMt68): tRNA-Gln [K14223]
- trnE(uuc) (PoanfMt61): tRNA-Glu [K14224]
- trnG(ucc) (PoanfMt74): tRNA-Gly [K14225]
- trnH(gug) (PoanfMt69): tRNA-His [K14226]
- trnI(gau) (PoanfMt57): tRNA-Ile [K14227]
- trnL(uag) (PoanfMt67): tRNA-Leu [K14228]
- trnL(uaa) (PoanfMt64): tRNA-Leu [K14228]
- trnK(uuu) (PoanfMt73): tRNA-Lys [K14229]
- trnI(cau) (PoanfMt62): tRNA-Ile [K14230]
- trnM(cau)f (PoanfMt63): tRNA-Met [K14230]
- trnM(cau)e (PoanfMt70): tRNA-Met [K14230]
- trnM(cau)e (PoanfMt80): tRNA-Met [K14230]
- trnF(gaa) (PoanfMt66): tRNA-Phe [K14231]
- trnP(ugg) (PoanfMt59): tRNA-Pro [K14232]
- trnS(uga) (PoanfMt58): tRNA-Ser [K14233]
- trnS(gcu) (PoanfMt76): tRNA-Ser [K14233]
- trnT(ugu) (PoanfMt60): tRNA-Thr [K14234]
- trnY(gua) (PoanfMt72): tRNA-Tyr [K14236]
- trnV(uac) (PoanfMt78): tRNA-Val [K14237]
- trnV(uac) (PoanfMt81): tRNA-Val [K14237]
- trnW(uca) (PoanfMt77): tRNA-Trp [K14238]

The pathway described above: Aminoacyl-tRNA biosynthesis - Podospora anserina
KEGG pathway pan00970
Class: Genetic Information Processing > Translation
